Arginine and proline metabolism in Lautropia mirabilis ATCC 51599
Subsystem of AGORA2 Lautropia mirabilis ATCC 51599, a genome-scale metabolic model of Lautropia mirabilis ATCC 51599, version 2.01. It holds 24 reactions and 26 genes.
Reactions are grouped by the subsystem they have in other AGORA2 strains.

1. 1-Pyrroline-4-hydroxy-2-carboxylate aminohydrolase (decyclizing) (1P4H2CBXLAH), EC 3.5.4.22
   1-Pyrroline-4-hydroxy-2-carboxylate + H2O + H+ <=> 2,5-Dioxopentanoate + Ammonium  (cytoplasm)
   Genes: g.3587.peg.1699

2. 5-deoxyadenosine nuclosidase (5DOAN)
   5-Deoxyadenosine + H2O => 5-deoxyribose + Adenine  (cytoplasm)

3. acetylglutamate kinase (ACGK), EC 2.7.2.8
   N-acetyl-L-glutamate(2-) + ATP => N-acetyl-L-gamma-glutamyl phosphate(3-) + ADP  (cytoplasm)
   Genes: 887898.3.633_19_1.peg

4. N-acetylornithine carbamoyltransferase (ACOCT), EC 2.1.3.9
   N(2)-acetyl-L-ornithine + Carbamoyl phosphate => N-Acetyl-L-citrulline + phosphate  (cytoplasm)
   Genes: 887898.3.peg.2215

5. acetylornithine transaminase (ACOTA), EC 2.6.1.11
   N(2)-acetyl-L-ornithine + 2-Oxoglutarate <=> 2-acetamido-5-oxopentanoate + L-glutamate  (cytoplasm)
   Genes: 887898.3.1640_7.peg

6. glutamate 5-kinase (GLU5K), EC 2.7.2.11
   ATP + L-glutamate => ADP + L-Glutamate 5-phosphate  (cytoplasm)
   Genes: 887898.3.594.peg

7. allophanate hydrolase (ALPHNH), EC 3.5.1.54
   Allophanate + H2O + 3 H+ => 2 CO2 + 2 Ammonium  (cytoplasm)
   Genes: g.3587.peg.94 and g.3587.peg.94

8. arginine decarboxylase (ARGDC), EC 4.1.1.19
   L-arginine + H+ => agmatinium(2+) + CO2  (cytoplasm)
   Genes: g.3587.peg.2573

9. L-Erythro-4-Hydroxyglutamate:2-Oxoglutarate Aminotransferase (EHGLAT), EC 2.6.1.1
   2-Oxoglutarate + erythro-4-hydroxy-L-glutamate(1-) => 4-hydroxy-2-oxoglutarate(2-) + L-glutamate  (cytoplasm)
   Genes: g.3587.peg.2412 or g.3587.peg.1435 or g.3587.peg.1721

10. gamma-glutamyl-gamma aminobutyric acid dehydrogenase (GGGABADr), EC 1.2.1.-
   gamma-glutamyl-gamma-butyraldehyde + H2O + NADP+ <=> gamma-glutamyl-gamma aminobutyric acid + 2 H+ + NADPH  (cytoplasm)
   Genes: g.3587.peg.1853

11. Gamma-glutamyl-gamma aminobutyric acid dehydrogenase, NAD (GGGABARr), EC 1.2.1.-
   gamma-glutamyl-gamma-butyraldehyde + H2O + NAD+ <=> gamma-glutamyl-gamma aminobutyric acid + 2 H+ + NADH  (cytoplasm)
   Genes: g.3587.peg.1853

12. 5-Methylthioadenosine Phosphorylase (MTAP), EC 2.4.2.28
   5-Methylthioadenosine + phosphate => 5-Methylthio-5-deoxy-D-ribose 1-phosphate + Adenine  (cytoplasm)
   Genes: g.3587.peg.1385

13. ornithine cyclodeaminase (ORNCD), EC 4.3.1.12
   Ornithine => Ammonium + L-proline  (cytoplasm)
   Genes: 887898.3.2133.peg

14. L-ProlineNADP+ 5-oxidoreductase (P5CRyr), EC 1.5.1.2
   NADP+ + L-proline <=> 1-Pyrroline-5-carboxylate + 2 H+ + NADPH  (cytoplasm)
   Genes: 887898.3.peg.99

15. L-Proline,2-oxoglutarate:oxygen oxidoreductase (4-hydroxylating) (PAOOX), EC 1.14.11.2
   2-Oxoglutarate + O2 + L-proline => trans-4-hydroxy-L-proline + CO2 + Succinate  (cytoplasm)
   Genes: g.3587.peg.2158

16. Proline dehydrogenase (trans-4-Hydroxy-L-proline) (PROD3), EC 1.5.99.8
   trans-4-hydroxy-L-proline + FAD <=> L-1-Pyrroline-3-hydroxy-5-carboxylate + FADH2 + H+  (cytoplasm)
   Genes: g.3587.peg.1052

17. putative succinylornthine synthesis (hypothetical reaction) (HYPSUCORNS)
   Ornithine + Succinate => H2O + N2-Succinyl-L-ornithine  (cytoplasm)

18. L-ProlineNAD+ 5-Oxidoreductase (PRO1x), EC 1.5.1.2, 1.5.99.8
   NAD+ + L-proline => 1-Pyrroline-5-carboxylate + 2 H+ + NADH  (cytoplasm)
   Genes: g.3587.peg.2405

19. Proline Dehydrogenase (PROD2), EC 1.5.-.-, 1.5.99.8
   FAD + L-proline => 1-Pyrroline-5-carboxylate + FADH2 + H+  (cytoplasm)
   Genes: g.3587.peg.1052

20. Succinylglutamate desuccinylase (SGDS), EC 3.5.1.96
   H2O + N2-Succinyl-L-glutamate => L-glutamate + Succinate  (cytoplasm)
   Genes: g.3587.peg.1980 or g.3587.peg.1980

21. Spermidine acetyltransferase (SPMDAT1), EC 2.3.1.57
   Acetyl-CoA + Spermidine => N(1)-acetylspermidinium(2+) + CoA + H+  (cytoplasm)
   Genes: g.3587.peg.1461

22. Spermidine acetyltransferase (N8) (SPMDAT2), EC 2.3.1.57, 2.6.1.29
   Acetyl-CoA + Spermidine => CoA + H+ + N(8)-acetylspermidinium(2+)  (cytoplasm)
   Genes: g.3587.peg.1461

23. N-succinyl-L-citrulline desuccinylase (spontaneous) (SUCCITRDSs)
   H2O + N-succinyl-L-citrulline => L-citrulline + H+ + Succinate  (cytoplasm)

24. urease (UREA), EC 3.5.1.5
   H2O + 2 H+ + Urea => CO2 + 2 Ammonium  (cytoplasm)
   Genes: (g.3587.peg.1366 and g.3587.peg.1138 and g.3587.peg.1514) or (g.3587.peg.1766 and g.3587.peg.1002 and g.3587.peg.1979 and g.3587.peg.1632)

Genes: g.3587.peg.1699, 887898.3.633_19_1.peg, 887898.3.peg.2215, 887898.3.1640_7.peg, g.3587.peg.94, g.3587.peg.2573, g.3587.peg.2412, g.3587.peg.1435, g.3587.peg.1721, g.3587.peg.1853, 887898.3.594.peg, g.3587.peg.1385, 887898.3.2133.peg, 887898.3.peg.99, g.3587.peg.2158, g.3587.peg.2405, g.3587.peg.1052, g.3587.peg.1980, g.3587.peg.1461, g.3587.peg.1366, g.3587.peg.1138, g.3587.peg.1514, g.3587.peg.1766, g.3587.peg.1002, g.3587.peg.1979, g.3587.peg.1632